Thiamine metabolism in Rhodotorula sp.
Subsystem of Rhodotorula_sp_JG_1b (RamanLab/Metabolic-Modelling-of-the-ISS-Microbiome), a genome-scale metabolic model of Rhodotorula sp.. It holds 6 reactions and 3 genes.
The model file names no subsystems; reactions are grouped by the subsystem or pathway that their identifiers have in BiGG, VMH, KEGG or MetaCyc, so a group may be only a fragment of its pathway.

1. thiamine diphosphokinase, EC 2.7.6.2
   ATP + Thiamin → AMP + H+ + TPP  (cytosol)
   Genes: RHOSPDRAFT_31636

2. thiamine diphosphate kinase, EC 2.7.4.15, 2.7.6.2
   ATP + TPP → ADP + Thiamin triphosphate  (cytosol)
   Genes: RHOSPDRAFT_31636

3. hydroxyethylthiazole kinase, EC 2.7.1.50
   4-Methyl-5--2-hydroxyethyl-thiazole + ATP → 4-Methyl-5--2-phosphoethyl-thiazole + ADP + H+  (cytosol)
   Genes: RHOSPDRAFT_20561

4. thiamine phosphate diphosphorylase, EC 2.5.1.3
   4-Amino-2-methyl-5-diphosphomethylpyrimidine + 4-Methyl-5--2-phosphoethyl-thiazole + H+ → PPi + Thiamine phosphate  (cytosol)
   Genes: RHOSPDRAFT_20561

5. hydroxymethylpyrimidine kinase ATP, EC 2.7.1.49
   Toxopyrimidine + ATP → 4-Amino-5-phosphomethyl-2-methylpyrimidine + ADP + H+  (cytosol)
   Genes: RHOSPDRAFT_17034

6. phosphomethylpyrimidine kinase, EC 2.7.4.7
   4-Amino-5-phosphomethyl-2-methylpyrimidine + ATP → 4-Amino-2-methyl-5-diphosphomethylpyrimidine + ADP  (cytosol)
   Genes: RHOSPDRAFT_17034